Pathway: Protein processing in endoplasmic reticulum - Hydrogenovibrio crunogenus
KEGG pathway tcx04141
Organism: Hydrogenovibrio crunogenus (Prokaryotes > Bacteria > other Gammaproteobacteria > Hydrogenovibrio)
Derived from the reference map by orthology, which does not show that the pathway is active here.
Only part of this genome's gene assignments is listed here.
Class: Genetic Information Processing > Folding, sorting and degradation

The endoplasmic reticulum (ER) is a subcellular organelle where proteins are folded with the help of lumenal chaperones. Newly synthesized peptides enter the ER via the sec61 pore and are glycosylated. Correctly folded proteins are packaged into transport vesicles that shuttle them to the Golgi complex. Misfolded proteins are retained within the ER lumen in complex with molecular chaperones. Proteins that are terminally misfolded bind to BiP and are directed toward degradation through the proteasome in a process called ER-associated degradation (ERAD). Accumulation of misfolded proteins in the ER causes ER stress and activates a signaling pathway called the unfolded protein response (UPR). In certain severe situations, however, the protective mechanisms activated by the UPR are not sufficient to restore normal ER function and cells die by apoptosis.

[Genes]
* Tcr_1609: Heat shock protein Hsp90 [K04079]
* Tcr_2022: HSP20 family protein [K13993]
